Organism: Mycolicibacterium gilvum Spyr1. Proteins placed by automatic annotation (unreviewed entries).

Sub-pathway: L-homocysteine from S-adenosyl-L-homocysteine
Step 1 of 1: adenosylhomocysteinase (EC 3.13.2.1). Genes: ahcY (Mspyr1_40500, E6TPD5)
  S-adenosyl-L-homocysteine + H2O = L-homocysteine + adenosine [RHEA:21708]

Pathway: L-homocysteine biosynthesis (amino-acid biosynthesis) in Mycolicibacterium gilvum Spyr1.
